Path2Models BMID000000141109: Thiamine metabolism
Organism: Sulcia muelleri (strain DMIN)
1 reaction.
The model assigns no subsystems; reactions are grouped by the KEGG pathway of their KEGG reaction, so a group may be only a fragment of its pathway. Arrows are two-way because the pipeline did not curate directions.

1. 1-Deoxy-D-xylulose-5-phosphate pyruvate-lyase (carboxylating), EC 2.2.1.7
   H(+) + pyruvate + D-glyceraldehyde 3-phosphate <=> CO(2) + 1-deoxy-D-xylulose 5-phosphate(2-)  (intracellular)